# Integrated stress response (ISR) signaling pathway - Leptospira interrogans serovar Copenhageni
KEGG pathway lic04156
Organism: Leptospira interrogans serovar Copenhageni (Prokaryotes > Bacteria > Spirochaetota > Leptospira)
Projected from a reference pathway through KEGG orthologs, so not all of it need apply to this organism.
Class: Cellular Processes > Cell growth and death

Genes
  dnaK (LIC_10524): molecular chaperone DnaK [K04043]
  groEL (LIC_11335): chaperonin GroEL [K04077; EC 5.6.1.7]
  LIC_12469: molecular chaperone HtpG [K04079]
  htpG (LIC_20044): molecular chaperone HtpG [K04079]
